TP53 Regulates Transcription of Genes Involved in G2 Cell Cycle Arrest

Organism: Caenorhabditis elegans
Source: Reactome R-CEL-6804114

Inferred computationally, by protein orthology, from the curated human pathway; names of forms and residue numbers follow that pathway's proteins.

References, PMID: 15574328, 9659898, 20460379, 17719541, 16772293, 15186775, 7973727, 23485469, 10524633, 7784094, 11574543, 24096481

Part of: TP53 Regulates Transcription of Cell Cycle Genes

Steps in order:

Step 1. SFN dimerizes
2 Homologues of SFN -> SFN dimer
Location: cytosol
Where:
  Homologues of SFN = any of par-5, ftt-2
  SFN dimer = complex of 2 Homologues of SFN
References, PMID: 17172876
Leads to: step 2

Step 2. SFN dimer binds CDK1 and CCNB1
CCNB1:CDK1 + SFN dimer -> SFN Dimer:CCNB1:CDK1
Location: cytosol
Where:
  CCNB1:CDK1 = complex of Homologues of CCNB1, CDK1 (cdk-1)
  Homologues of CCNB1 = any of cyb-2.1, cyb-1, cyb-2.2
  SFN Dimer:CCNB1:CDK1 = complex of CCNB1:CDK1, SFN dimer
References, PMID: 10524633

Members (6): cdk-1, cyb-1, cyb-2.1, cyb-2.2, ftt-2, par-5